One subsystem of EMBL GEMs Brevibacterium linens BS258, a genome-scale metabolic model of Brevibacterium linens BS258: 9 reactions and 12 genes.
The model file names no subsystems; reactions are grouped by the subsystem or pathway that their identifiers have in BiGG, VMH, KEGG or MetaCyc, so a group may be only a fragment of its pathway.

1. D-serine dehydrogenase
   NADP+ + D-Serine <-> 2-Aminomalonate semialdehyde + H+ + NADPH  (cytosol)
   Genes: WP_039210745.1

2. L-serine dehydrogenase, EC 1.1.1.276
   NADP+ + L-Serine <-> 2-Aminomalonate semialdehyde + H+ + NADPH  (cytosol)
   Genes: WP_039210745.1

3. Phosphoglycerate dehydrogenase, EC 1.1.1.95
   3-Phospho-D-glycerate + NAD+ -> 3-Phosphohydroxypyruvate + H+ + NADH  (cytosol)
   Genes: WP_062860560.1 or WP_062862003.1 or WP_062862010.1

4. Phosphoserine transaminase, EC 2.6.1.52
   3-Phosphohydroxypyruvate + L-Glutamate -> 2-Oxoglutarate + O-Phospho-L-serine  (cytosol)
   Genes: WP_082819445.1

5. Phosphoserine phosphatase (L-serine), EC 3.1.3.3
   H2O + O-Phospho-L-serine -> Phosphate + L-Serine  (cytosol)
   Genes: WP_082819558.1

6. Glycine hydroxymethyltransferase, reversible, EC 2.1.2.1
   L-Serine + 5,6,7,8-Tetrahydrofolate <-> Glycine + H2O + 5,10-Methylenetetrahydrofolate  (cytosol)
   Genes: WP_039206289.1 or WP_062860492.1

7. L-serine deaminase, EC 4.3.1.19
   L-Serine -> Ammonium + Pyruvate  (cytosol)
   Genes: WP_062860495.1 or WP_062860503.1 or WP_062860702.1

8. D-serine deaminase, EC 4.3.1.18
   D-Serine -> Ammonium + Pyruvate  (cytosol)
   Genes: WP_062860361.1 or WP_062860702.1

9. L-threonine dehydrogenase, EC 1.1.1.103
   NAD+ + L-Threonine -> L-2-Amino-3-oxobutanoate + H+ + NADH  (cytosol)

Genes: WP_039210745.1, WP_039206289.1, WP_062860492.1, WP_062860560.1, WP_062862003.1, WP_062862010.1, WP_082819445.1, WP_082819558.1, WP_062860361.1, WP_062860702.1, WP_062860495.1, WP_062860503.1

Subsystem: Glycine and Serine Metabolism